MapMan bin: Secondary metabolism > terpenoids > mevalonate pathway
Species: Zoysia japonica ssp. nagirizaki
Database: MapMan bin assignment (PLAZA 5.0)
Identifier: 9.1.1
Parent bin: Secondary metabolism > terpenoids
Child terms with annotated genes: Secondary metabolism > terpenoids > mevalonate pathway > acetyl-CoA C-acyltransferase (3); Secondary metabolism > terpenoids > mevalonate pathway > 3-hydroxy-3-methylglutaryl-CoA synthase (3); Secondary metabolism > terpenoids > mevalonate pathway > 3-hydroxy-3-methylglutaryl-CoA reductase (4); Secondary metabolism > terpenoids > mevalonate pathway > mevalonate kinase (2); Secondary metabolism > terpenoids > mevalonate pathway > phosphomevalonate kinase (3); Secondary metabolism > terpenoids > mevalonate pathway > mevalonate diphosphate decarboxylase (2); Secondary metabolism > terpenoids > mevalonate pathway > isopentenyl diphosphate isomerase (3)

Secondary metabolism > terpenoids > mevalonate pathway > acetyl-CoA C-acyltransferase (3):
- Zjn_sc00005.1.g07950.1.sm.mkhc
- Zjn_sc00075.1.g01100.1.am.mkhc
- Zjn_sc00190.1.g00140.1.sm.mkhc

Secondary metabolism > terpenoids > mevalonate pathway > 3-hydroxy-3-methylglutaryl-CoA synthase (3):
Zjn_sc00122.1.g01300.1.sm.mkhc, Zjn_sc00050.1.g01930.1.sm.mkhc, Zjn_sc00003.1.g14560.1.sm.mkhc

Secondary metabolism > terpenoids > mevalonate pathway > 3-hydroxy-3-methylglutaryl-CoA reductase (4):
- Zjn_sc00007.1.g06890.1.sm.mkhc
- Zjn_sc00008.1.g09180.1.sm.mkhc
- Zjn_sc00018.1.g01560.1.am.mkhc
- Zjn_sc00078.1.g00400.1.am.mkhc

Secondary metabolism > terpenoids > mevalonate pathway > mevalonate kinase (2):
- Zjn_sc00021.1.g00420.1.am.mkhc
- Zjn_sc00040.1.g01030.1.am.mkhc

Secondary metabolism > terpenoids > mevalonate pathway > phosphomevalonate kinase (3):
- Zjn_sc00002.1.g07880.1.sm.mkhc
- Zjn_sc00003.1.g06190.1.am.mkhc
- Zjn_sc00674.1.g00020.1.am.mk

Secondary metabolism > terpenoids > mevalonate pathway > mevalonate diphosphate decarboxylase (2):
- Zjn_sc00034.1.g00370.1.am.mkhc
- Zjn_sc00009.1.g00420.1.sm.mkhc

Secondary metabolism > terpenoids > mevalonate pathway > isopentenyl diphosphate isomerase (3):
Zjn_sc00008.1.g11990.1.sm.mkhc Zjn_sc00012.1.g04220.1.sm.mkhc Zjn_sc00025.1.g01810.1.am.mkhc
